# Protein biosynthesis > ribosome biogenesis > large ribosomal subunit (LSU) > LSU processome > pre-60S ribosomal subunit nuclear export > ATP-dependent export factor (MDN1)

Organism: Daucus carota
Source: MapMan bin assignment (PLAZA 5.0)

Genes assigned to this bin (1):
- DCAR_014031

Identifier: 17.1.2.2.2.4
Parent bin: Protein biosynthesis > ribosome biogenesis > large ribosomal subunit (LSU) > LSU processome > pre-60S ribosomal subunit nuclear export
